OB01G13930 targets (part 3 of 3)
Oryza brachyantha, PlantRegMap

Method: promoter scan with the factor's binding motif, no further support

Genes with the motif in their promoter, continued:
OB07G18950, OB07G18980, OB07G19010, OB07G19020, OB07G19080, OB07G19110, OB07G19140, OB07G19150, OB07G19220, OB07G19280, OB07G19290, OB07G19480, OB07G19540, OB07G19570, OB07G19590, OB07G19610, OB07G19770, OB07G19800, OB07G19830, OB07G19860, OB07G19870, OB07G19890, OB07G19960, OB07G19980, OB07G20010,
OB07G20020, OB07G20090, OB07G20100, OB07G20110, OB07G20280, OB07G20320, OB07G20350, OB07G20440, OB07G20550, OB07G20580, OB07G20630, OB07G20640, OB07G20650, OB07G20720, OB07G20750, OB07G20760, OB07G20790, OB07G20800, OB07G20860, OB07G20880, OB07G20890, OB07G20940, OB07G20980, OB07G20990, OB07G21020,
OB07G21050, OB07G21090, OB07G21110, OB07G21160, OB07G21240, OB07G21250, OB07G21260, OB07G21280, OB07G21290, OB07G21330, OB07G21420, OB07G21440, OB07G21490, OB07G21540, OB07G21570, OB07G21580, OB07G21620, OB07G21660, OB07G21730, OB07G21780, OB07G21860, OB07G21910, OB07G21970, OB07G22000, OB07G22100,
OB07G22200, OB07G22220, OB07G22360, OB07G22400, OB07G22410, OB07G22470, OB07G22480, OB07G22510, OB07G22530, OB07G22640, OB07G22650, OB07G22660, OB07G22700, OB07G22850, OB07G22920, OB07G22930, OB07G22970, OB07G22990, OB07G23000, OB07G23010, OB07G23020, OB07G23030, OB07G23040, OB07G23090, OB07G23160,
OB07G23180, OB07G23200, OB07G23290, OB07G23380, OB07G23390, OB07G23460, OB07G23650, OB07G23660, OB07G23720, OB07G23730, OB07G23770, OB07G23800, OB07G23840, OB07G23890, OB07G23910, OB07G23960, OB07G24040, OB07G24170, OB07G24190, OB07G24220, OB07G24230, OB07G24300, OB07G24340, OB07G24390, OB07G24470,
OB07G24500, OB07G24610, OB07G24790, OB07G24850, OB07G24920, OB07G24960, OB07G24970, OB07G25000, OB07G25060, OB07G25070, OB07G25130, OB07G25140, OB07G25220, OB07G25230, OB07G25250, OB07G25260, OB07G25270, OB07G25330, OB07G25370, OB07G25380, OB07G25400, OB07G25450, OB07G25580, OB07G25720, OB07G25800,
OB07G25830, OB07G25910, OB07G25920, OB07G25940, OB07G26000, OB07G26040, OB07G26060, OB07G26200, OB07G26270, OB07G26400, OB07G26430, OB07G26450, OB07G26550, OB07G26560, OB07G26570, OB07G26580, OB07G26610, OB07G26620, OB07G26640, OB07G26660, OB07G26790, OB07G26840, OB07G26850, OB07G26870, OB07G26900,
OB07G26920, OB07G26960, OB07G26990, OB07G27030, OB07G27050, OB07G27070, OB07G27080, OB07G27130, OB07G27140, OB07G27170, OB07G27180, OB07G27200, OB07G27230, OB07G27280, OB07G27300, OB07G27350, OB07G27400, OB07G27420, OB07G27430, OB07G27450, OB07G27480, OB07G27520, OB07G27560, OB07G27580, OB07G27630,
OB07G27640, OB07G27670, OB07G27690, OB07G27720, OB07G27730, OB07G27740, OB07G27780, OB07G27860, OB07G27910, OB07G27950, OB07G27980, OB07G27990, OB07G28000, OB07G28070, OB07G28080, OB07G28110, OB07G28120, OB07G28190, OB07G28210, OB07G28240, OB07G28310, OB07G28320, OB07G28350, OB07G28360, OB07G28370,
OB07G28380, OB07G28400, OB07G28480, OB07G28560, OB07G28590, OB07G28600, OB07G28610, OB07G28620, OB07G28700, OB07G28750, OB07G28770, OB07G28780, OB07G28860, OB07G28900, OB07G28910, OB07G29010, OB07G29080, OB07G29100, OB07G29170, OB07G29190, OB07G29210, OB07G29290, OB07G29360, OB07G29430, OB07G29530,
OB07G29620, OB07G29730, OB07G29740, OB07G29780, OB07G29850, OB07G29900, OB07G29920, OB07G29930, OB07G29940, OB07G30030, OB07G30200, OB07G30270, OB07G30330, OB07G30360, OB07G30370, OB07G30380, OB07G30390, OB07G30430, OB07G30470, OB07G30550, OB07G30570, OB07G30650, OB07G30700, OB07G30800, OB07G30930,
OB07G30960, OB07G31010, OB07G31040, OB07G31080, OB07G31090, OB07G31150, OB07G31170, OB07G31220, OB07G31230, OB07G31260, OB07G31270, OB07G31310, OB07G31340, OB07G31440, OB07G31520, OB07G31600, OB07G31770, OB07G31840, OB07G31860, OB07G31900, OB07G31950, OB07G31990, OB07G32010, OB07G32080, OB07G32120,
OB07G32130, OB07G32180, OB07G32200, OB07G32240, OB07G32300, OB07G32410, OB07G32420, OB07G32430, OB07G32450, OB07G32460, OB07G32500, OB07G32510, OB07G32580, OB07G32710, OB07G32720, OB07G32750, OB07G32800, OB07G32810, OB07G32860, OB07G32970, OB07G32990, OB07G33020, OB07G33030, OB08G10010, OB08G10130,
OB08G10140, OB08G10170, OB08G10180, OB08G10300, OB08G10310, OB08G10320, OB08G10350, OB08G10450, OB08G10470, OB08G10480, OB08G10580, OB08G10590, OB08G10600, OB08G10630, OB08G10650, OB08G10700, OB08G10710, OB08G10750, OB08G10830, OB08G10880, OB08G11080, OB08G11100, OB08G11120, OB08G11130, OB08G11140,
OB08G11180, OB08G11190, OB08G11210, OB08G11220, OB08G11270, OB08G11290, OB08G11310, OB08G11330, OB08G11370, OB08G11400, OB08G11410, OB08G11490, OB08G11520, OB08G11530, OB08G11540, OB08G11570, OB08G11610, OB08G11640, OB08G11650, OB08G11670, OB08G11740, OB08G11810, OB08G11830, OB08G11970, OB08G11990,
OB08G12020, OB08G12030, OB08G12090, OB08G12170, OB08G12260, OB08G12360, OB08G12370, OB08G12400, OB08G12420, OB08G12500, OB08G12540, OB08G12550, OB08G12650, OB08G12700, OB08G12710, OB08G12760, OB08G12810, OB08G12820, OB08G12850, OB08G12860, OB08G12870, OB08G12920, OB08G12970, OB08G13000, OB08G13070,
OB08G13110, OB08G13220, OB08G13300, OB08G13380, OB08G13480, OB08G13500, OB08G13520, OB08G13550, OB08G13590, OB08G13610, OB08G13620, OB08G13630, OB08G13660, OB08G13670, OB08G13770, OB08G13820, OB08G13880, OB08G13890, OB08G13910, OB08G13920, OB08G14010, OB08G14060, OB08G14130, OB08G14150, OB08G14170,
OB08G14220, OB08G14230, OB08G14260, OB08G14370, OB08G14390, OB08G14400, OB08G14520, OB08G14540, OB08G14600, OB08G14700, OB08G14740, OB08G14780, OB08G14790, OB08G14800, OB08G14810, OB08G14830, OB08G14840, OB08G14860, OB08G14870, OB08G14950, OB08G14960, OB08G14990, OB08G15030, OB08G15040, OB08G15080,
OB08G15330, OB08G15340, OB08G15380, OB08G15410, OB08G15440, OB08G15590, OB08G15680, OB08G15790, OB08G15870, OB08G15890, OB08G15970, OB08G16010, OB08G16100, OB08G16170, OB08G16250, OB08G16310, OB08G16350, OB08G16390, OB08G16410, OB08G16430, OB08G16460, OB08G16500, OB08G16540, OB08G16570, OB08G16660,
OB08G16690, OB08G16710, OB08G16740, OB08G16770, OB08G16780, OB08G16830, OB08G16970, OB08G17010, OB08G17020, OB08G17030, OB08G17040, OB08G17060, OB08G17090, OB08G17100, OB08G17150, OB08G17190, OB08G17260, OB08G17280, OB08G17330, OB08G17380, OB08G17390, OB08G17400, OB08G17610, OB08G17640, OB08G17660,
OB08G17740, OB08G17750, OB08G17770, OB08G17920, OB08G17930, OB08G17940, OB08G18020, OB08G18170, OB08G18260, OB08G18330, OB08G18340, OB08G18400, OB08G18410, OB08G18420, OB08G18440, OB08G18480, OB08G18500, OB08G18520, OB08G18790, OB08G18830, OB08G18850, OB08G18880, OB08G18890, OB08G18980, OB08G18990,
OB08G19020, OB08G19030, OB08G19080, OB08G19100, OB08G19110, OB08G19130, OB08G19210, OB08G19230, OB08G19250, OB08G19270, OB08G19440, OB08G19490, OB08G19510, OB08G19520, OB08G19660, OB08G19710, OB08G19730, OB08G19740, OB08G19770, OB08G19790, OB08G19810, OB08G19820, OB08G19830, OB08G19870, OB08G19950,
OB08G19970, OB08G20050, OB08G20060, OB08G20170, OB08G20210, OB08G20240, OB08G20630, OB08G20640, OB08G20670, OB08G20730, OB08G20780, OB08G20790, OB08G20820, OB08G20880, OB08G20890, OB08G20960, OB08G20980, OB08G21030, OB08G21120, OB08G21140, OB08G21190, OB08G21210, OB08G21220, OB08G21270, OB08G21390,
OB08G21400, OB08G21480, OB08G21500, OB08G21510, OB08G21520, OB08G21560, OB08G21580, OB08G21590, OB08G21670, OB08G21680, OB08G21700, OB08G21770, OB08G21830, OB08G21850, OB08G21920, OB08G21940, OB08G21950, OB08G21960, OB08G22010, OB08G22070, OB08G22090, OB08G22190, OB08G22250, OB08G22260, OB08G22290,
OB08G22360, OB08G22370, OB08G22430, OB08G22440, OB08G22460, OB08G22500, OB08G22560, OB08G22660, OB08G22710, OB08G22810, OB08G22820, OB08G22830, OB08G22840, OB08G22850, OB08G23030, OB08G23130, OB08G23140, OB08G23150, OB08G23220, OB08G23230, OB08G23250, OB08G23310, OB08G23320, OB08G23520, OB08G23560,
OB08G23570, OB08G23600, OB08G23620, OB08G23720, OB08G23760, OB08G23780, OB08G23840, OB08G23880, OB08G23890, OB08G23950, OB08G24000, OB08G24040, OB08G24050, OB08G24070, OB08G24080, OB08G24120, OB08G24160, OB08G24230, OB08G24240, OB08G24250, OB08G24480, OB08G24540, OB08G24590, OB08G24720, OB08G24820,
OB08G24890, OB08G24920, OB08G25020, OB08G25040, OB08G25090, OB08G25120, OB08G25140, OB08G25150, OB08G25160, OB08G25280, OB08G25290, OB08G25330, OB08G25370, OB08G25390, OB08G25440, OB08G25490, OB08G25530, OB08G25560, OB08G25600, OB08G25680, OB08G25720, OB08G25740, OB08G25850, OB08G25880, OB08G25900,
OB08G25950, OB08G25980, OB08G26040, OB08G26060, OB08G26130, OB08G26160, OB08G26320, OB08G26340, OB08G26450, OB08G26470, OB08G26580, OB08G26600, OB08G26620, OB08G26630, OB08G26660, OB08G26760, OB08G26780, OB08G26790, OB08G26810, OB08G26910, OB08G26920, OB08G27000, OB08G27010, OB08G27100, OB08G27160,
OB08G27240, OB08G27370, OB08G27380, OB08G27440, OB08G27460, OB08G27580, OB08G27630, OB08G27720, OB08G27800, OB08G27810, OB08G27820, OB08G27870, OB08G27880, OB08G27890, OB08G27930, OB08G27990, OB08G28000, OB08G28020, OB08G28030, OB08G28060, OB08G28150, OB08G28240, OB08G28260, OB08G28380, OB08G28430,
OB08G28680, OB08G28700, OB08G28760, OB08G28770, OB08G28840, OB08G28850, OB08G28860, OB08G28870, OB08G28900, OB08G28940, OB08G28950, OB08G28990, OB08G29000, OB08G29040, OB08G29090, OB08G29110, OB08G29120, OB08G29260, OB08G29270, OB08G29290, OB08G29300, OB08G29310, OB08G29320, OB08G29370, OB08G29420,
OB08G29510, OB08G29530, OB08G29560, OB08G29580, OB08G29640, OB08G29680, OB08G30000, OB08G30040, OB08G30050, OB08G30060, OB08G30070, OB08G30080, OB08G30140, OB08G30160, OB08G30170, OB08G30180, OB08G30200, OB08G30270, OB08G30290, OB08G30310, OB08G30390, OB08G30470, OB08G30520, OB08G30570, OB08G30580,
OB08G30610, OB08G30620, OB08G30780, OB08G30800, OB08G30820, OB08G30830, OB08G30840, OB08G30890, OB08G30910, OB08G30960, OB09G10010, OB09G10030, OB09G10050, OB09G10060, OB09G10230, OB09G10260, OB09G10280, OB09G10310, OB09G10320, OB09G10400, OB09G10450, OB09G10490, OB09G10510, OB09G10550, OB09G10670,
OB09G10710, OB09G10730, OB09G10900, OB09G10920, OB09G10950, OB09G10980, OB09G11010, OB09G11040, OB09G11080, OB09G11290, OB09G11450, OB09G11540, OB09G11570, OB09G11590, OB09G11670, OB09G11690, OB09G11700, OB09G11720, OB09G11780, OB09G11940, OB09G11990, OB09G12020, OB09G12090, OB09G12120, OB09G12130,
OB09G12140, OB09G12190, OB09G12200, OB09G12270, OB09G12340, OB09G12350, OB09G12410, OB09G12430, OB09G12450, OB09G12520, OB09G12550, OB09G12760, OB09G12770, OB09G12810, OB09G12930, OB09G13070, OB09G13140, OB09G13190, OB09G13200, OB09G13250, OB09G13280, OB09G13360, OB09G13390, OB09G13400, OB09G13450,
OB09G13470, OB09G13600, OB09G13630, OB09G13640, OB09G13650, OB09G13680, OB09G13700, OB09G13740, OB09G13800, OB09G13810, OB09G13820, OB09G13850, OB09G13970, OB09G14040, OB09G14060, OB09G14080, OB09G14110, OB09G14280, OB09G14600, OB09G14690, OB09G14700, OB09G14820, OB09G14830, OB09G14870, OB09G14880,
OB09G14960, OB09G14990, OB09G15000, OB09G15030, OB09G15090, OB09G15110, OB09G15260, OB09G15300, OB09G15340, OB09G15350, OB09G15360, OB09G15440, OB09G15550, OB09G15570, OB09G15630, OB09G15650, OB09G15670, OB09G15690, OB09G15760, OB09G15860, OB09G15930, OB09G15940, OB09G16010, OB09G16020, OB09G16030,
OB09G16040, OB09G16050, OB09G16060, OB09G16090, OB09G16140, OB09G16150, OB09G16180, OB09G16220, OB09G16230, OB09G16240, OB09G16300, OB09G16310, OB09G16380, OB09G16390, OB09G16410, OB09G16500, OB09G16570, OB09G16580, OB09G16590, OB09G16620, OB09G16650, OB09G16710, OB09G16740, OB09G16750, OB09G16780,
OB09G16880, OB09G16970, OB09G17030, OB09G17060, OB09G17080, OB09G17090, OB09G17150, OB09G17200, OB09G17220, OB09G17240, OB09G17290, OB09G17310, OB09G17340, OB09G17350, OB09G17360, OB09G17370, OB09G17380, OB09G17420, OB09G17440, OB09G17540, OB09G17560, OB09G17590, OB09G17620, OB09G17640, OB09G17670,
OB09G17870, OB09G17900, OB09G17920, OB09G18010, OB09G18070, OB09G18080, OB09G18130, OB09G18250, OB09G18280, OB09G18290, OB09G18320, OB09G18330, OB09G18390, OB09G18420, OB09G18440, OB09G18450, OB09G18520, OB09G18560, OB09G18570, OB09G18590, OB09G18630, OB09G18640, OB09G18670, OB09G18680, OB09G18740,
OB09G18830, OB09G18860, OB09G18910, OB09G18970, OB09G18980, OB09G19010, OB09G19130, OB09G19270, OB09G19400, OB09G19410, OB09G19440, OB09G19490, OB09G19500, OB09G19520, OB09G19680, OB09G19690, OB09G19730, OB09G19790, OB09G19810, OB09G19850, OB09G19890, OB09G19950, OB09G20030, OB09G20050, OB09G20060,
OB09G20090, OB09G20100, OB09G20120, OB09G20130, OB09G20140, OB09G20360, OB09G20380, OB09G20400, OB09G20430, OB09G20470, OB09G20490, OB09G20500, OB09G20510, OB09G20520, OB09G20670, OB09G20680, OB09G20730, OB09G20810, OB09G20850, OB09G20860, OB09G20910, OB09G21010, OB09G21040, OB09G21050, OB09G21170,
OB09G21350, OB09G21360, OB09G21390, OB09G21420, OB09G21480, OB09G21570, OB09G21650, OB09G21670, OB09G21700, OB09G21710, OB09G21730, OB09G21750, OB09G21760, OB09G21770, OB09G21810, OB09G21880, OB09G21930, OB09G22030, OB09G22050, OB09G22060, OB09G22080, OB09G22150, OB09G22190, OB09G22270, OB09G22300,
OB09G22330, OB09G22340, OB09G22350, OB09G22450, OB09G22490, OB09G22510, OB09G22650, OB09G22660, OB09G23020, OB09G23030, OB09G23050, OB09G23070, OB09G23090, OB09G23160, OB09G23200, OB09G23210, OB09G23260, OB09G23310, OB09G23390, OB09G23410, OB09G23420, OB09G23480, OB09G23500, OB09G23540, OB09G23600,
OB09G23620, OB09G23630, OB09G23670, OB09G23690, OB09G23770, OB09G23780, OB09G23820, OB09G23850, OB09G23870, OB09G23880, OB09G23980, OB09G24010, OB09G24090, OB09G24120, OB09G24160, OB09G24170, OB09G24200, OB09G24310, OB09G24330, OB09G24420, OB09G24500, OB09G24520, OB09G24630, OB09G24660, OB09G24670,
OB09G24700, OB09G24720, OB09G24730, OB09G24760, OB09G24780, OB09G24820, OB09G24850, OB09G24860, OB09G25240, OB09G25320, OB09G25380, OB09G25430, OB09G25530, OB09G25550, OB09G25600, OB09G25610, OB09G25680, OB09G25700, OB09G25750, OB09G25790, OB09G25830, OB09G25840, OB09G26100, OB09G26120, OB09G26140,
OB09G26240, OB09G26250, OB09G26260, OB09G26270, OB09G26300, OB09G26350, OB09G26360, OB09G26400, OB09G26450, OB09G26460, OB09G26470, OB09G26480, OB09G26570, OB09G26650, OB09G26680, OB09G26760, OB09G26790, OB09G26870, OB09G26880, OB09G26910, OB09G27010, OB09G27030, OB09G27040, OB09G27050, OB09G27060,
OB09G27080, OB09G27110, OB09G27190, OB09G27220, OB09G27230, OB09G27240, OB09G27270, OB10G10040, OB10G10070, OB10G10110, OB10G10130, OB10G10160, OB10G10300, OB10G10370, OB10G10530, OB10G10540, OB10G10550, OB10G10600, OB10G10610, OB10G10620, OB10G10640, OB10G10650, OB10G10720, OB10G10750, OB10G10810,
OB10G10960, OB10G11080, OB10G11330, OB10G11370, OB10G11380, OB10G11450, OB10G11460, OB10G11470, OB10G11480, OB10G11490, OB10G11560, OB10G11580, OB10G11590, OB10G11600, OB10G11630, OB10G11650, OB10G11660, OB10G11680, OB10G11730, OB10G11740, OB10G11750, OB10G11780, OB10G11830, OB10G11850, OB10G11880,
OB10G11950, OB10G11990, OB10G12030, OB10G12040, OB10G12110, OB10G12130, OB10G12140, OB10G12150, OB10G12160, OB10G12170, OB10G12180, OB10G12190, OB10G12210, OB10G12220, OB10G12270, OB10G12310, OB10G12330, OB10G12350, OB10G12530, OB10G12540, OB10G12890, OB10G12970, OB10G13000, OB10G13060, OB10G13100,
OB10G13110, OB10G13180, OB10G13290, OB10G13300, OB10G13620, OB10G13710, OB10G13720, OB10G13780, OB10G13840, OB10G13870, OB10G14040, OB10G14070, OB10G14080, OB10G14100, OB10G14140, OB10G14190, OB10G14200, OB10G14230, OB10G14300, OB10G14320, OB10G14430, OB10G14470, OB10G14620, OB10G14640, OB10G14720,
OB10G14750, OB10G14810, OB10G14860, OB10G14870, OB10G14880, OB10G14930, OB10G14940, OB10G14950, OB10G15150, OB10G15160, OB10G15180, OB10G15250, OB10G15430, OB10G15490, OB10G15520, OB10G15570, OB10G15670, OB10G15710, OB10G15720, OB10G15790, OB10G15800, OB10G15820, OB10G15990, OB10G16010, OB10G16020,
OB10G16040, OB10G16050, OB10G16070, OB10G16090, OB10G16150, OB10G16160, OB10G16190, OB10G16220, OB10G16230, OB10G16310, OB10G16320, OB10G16390, OB10G16440, OB10G16520, OB10G16660, OB10G16680, OB10G16690, OB10G16710, OB10G16730, OB10G16760, OB10G16820, OB10G16830, OB10G16860, OB10G16870, OB10G16930,
OB10G17050, OB10G17070, OB10G17080, OB10G17090, OB10G17130, OB10G17150, OB10G17190, OB10G17270, OB10G17280, OB10G17290, OB10G17320, OB10G17350, OB10G17380, OB10G17390, OB10G17430, OB10G17440, OB10G17450, OB10G17490, OB10G17500, OB10G17540, OB10G17630, OB10G17670, OB10G17690, OB10G17700, OB10G17730,
OB10G17890, OB10G17940, OB10G18010, OB10G18020, OB10G18040, OB10G18080, OB10G18100, OB10G18160, OB10G18180, OB10G18190, OB10G18210, OB10G18300, OB10G18310, OB10G18330, OB10G18500, OB10G18510, OB10G18520, OB10G18550, OB10G18630, OB10G18640, OB10G18660, OB10G18670, OB10G18690, OB10G18700, OB10G18730,
OB10G18740, OB10G18790, OB10G18810, OB10G18840, OB10G18850, OB10G18890, OB10G18900, OB10G18910, OB10G18950, OB10G18980, OB10G19000, OB10G19030, OB10G19090, OB10G19270, OB10G19280, OB10G19460, OB10G19480, OB10G19590, OB10G19620, OB10G19690, OB10G19720, OB10G19760, OB10G19890, OB10G19900, OB10G19980,
OB10G20050, OB10G20080, OB10G20100, OB10G20180, OB10G20200, OB10G20230, OB10G20240, OB10G20300, OB10G20370, OB10G20430, OB10G20440, OB10G20510, OB10G20540, OB10G20550, OB10G20600, OB10G20640, OB10G20710, OB10G20790, OB10G20990, OB10G21000, OB10G21050, OB10G21060, OB10G21070, OB10G21100, OB10G21130,
OB10G21140, OB10G21150, OB10G21190, OB10G21200, OB10G21270, OB10G21310, OB10G21330, OB10G21350, OB10G21470, OB10G21540, OB10G21630, OB10G21660, OB10G21680, OB10G21690, OB10G21770, OB10G21780, OB10G21810, OB10G21880, OB10G21890, OB10G21920, OB10G21940, OB10G21970, OB10G21990, OB10G22040, OB10G22060,
OB10G22080, OB10G22100, OB10G22140, OB10G22150, OB10G22170, OB10G22210, OB10G22240, OB10G22280, OB10G22290, OB10G22330, OB10G22380, OB10G22390, OB10G22460, OB10G22470, OB10G22480, OB10G22500, OB10G22580, OB10G22590, OB10G22650, OB10G22680, OB10G22700, OB10G22790, OB10G22820, OB10G22850, OB10G22870,
OB10G22890, OB10G22930, OB10G22980, OB10G23030, OB10G23080, OB10G23110, OB10G23120, OB10G23130, OB10G23140, OB10G23180, OB10G23200, OB10G23240, OB10G23260, OB10G23270, OB10G23320, OB10G23410, OB10G23440, OB10G23500, OB10G23550, OB10G23730, OB10G23740, OB10G23830, OB10G23880, OB10G23900, OB10G23910,
OB10G23940, OB10G23950, OB10G23970, OB10G23990, OB10G24040, OB10G24050, OB10G24070, OB10G24090, OB10G24100, OB10G24130, OB10G24140, OB10G24210, OB10G24250, OB10G24320, OB10G24390, OB10G24400, OB10G24430, OB10G24460, OB10G24480, OB10G24540, OB10G24560, OB10G24590, OB10G24600, OB10G24640, OB10G24760,
OB10G24790, OB10G24830, OB10G24840, OB10G24850, OB10G24870, OB10G24900, OB10G24930, OB10G25090, OB10G25110, OB10G25210, OB10G25380, OB10G25480, OB10G25600, OB10G25610, OB10G25700, OB10G25770, OB10G25830, OB10G26000, OB10G26040, OB10G26060, OB10G26200, OB10G26230, OB10G26250, OB10G26340, OB10G26350,
OB10G26400, OB10G26410, OB10G26430, OB10G26460, OB10G26490, OB10G26500, OB10G26510, OB10G26570, OB10G26590, OB10G26690, OB10G26700, OB10G26760, OB10G26770, OB10G26850, OB10G26920, OB10G26950, OB10G27040, OB10G27060, OB10G27110, Ob11g0082C11_17, OB11G10050, OB11G10130, OB11G10240, OB11G10290, OB11G10370,
OB11G10380, OB11G10440, OB11G10500, OB11G10530, OB11G10540, OB11G10560, OB11G10600, OB11G10610, OB11G10720, OB11G10730, OB11G10840, OB11G10880, OB11G10930, OB11G10970, OB11G11020, OB11G11050, OB11G11080, OB11G11090, OB11G11180, OB11G11190, OB11G11340, OB11G11380, OB11G11390, OB11G11430, OB11G11480,
OB11G11490, OB11G11510, OB11G11570, OB11G11730, OB11G11800, OB11G11820, OB11G11840, OB11G11850, OB11G11860, OB11G11940, OB11G12040, OB11G12100, OB11G12120, OB11G12150, OB11G12190, OB11G12280, OB11G12310, OB11G12320, OB11G12330, OB11G12400, OB11G12490, OB11G12530, OB11G12580, OB11G12610, OB11G12660,
OB11G12670, OB11G12750, OB11G12840, OB11G12870, OB11G12970, OB11G13020, OB11G13030, OB11G13150, OB11G13230, OB11G13240, OB11G13270, OB11G13290, OB11G13300, OB11G13370, OB11G13380, OB11G13390, OB11G13420, OB11G13440, OB11G13450, OB11G13480, OB11G13510, OB11G13540, OB11G13550, OB11G13560, OB11G13880,
OB11G13910, OB11G13940, OB11G13950, OB11G13960, OB11G13980, OB11G13990, OB11G14000, OB11G14080, OB11G14130, OB11G14140, OB11G14160, OB11G14180, OB11G14220, OB11G14260, OB11G14270, OB11G14330, OB11G14440, OB11G14460, OB11G14470, OB11G14540, OB11G14570, OB11G14580, OB11G14640, OB11G14730, OB11G14770,
OB11G14780, OB11G14790, OB11G14840, OB11G14870, OB11G14890, OB11G14930, OB11G14940, OB11G14970, OB11G14990, OB11G15040, OB11G15290, OB11G15300, OB11G15320, OB11G15340, OB11G15420, OB11G15480, OB11G15550, OB11G15670, OB11G15700, OB11G15730, OB11G15800, OB11G15970, OB11G15980, OB11G16010, OB11G16020,
OB11G16090, OB11G16220, OB11G16240, OB11G16260, OB11G16280, OB11G16290, OB11G16300, OB11G16310, OB11G16430, OB11G16440, OB11G16450, OB11G16460, OB11G16610, OB11G16660, OB11G16670, OB11G16710, OB11G16730, OB11G16770, OB11G16800, OB11G16850, OB11G16890, OB11G16940, OB11G17180, OB11G17220, OB11G17230,
OB11G17260, OB11G17330, OB11G17370, OB11G17380, OB11G17390, OB11G17450, OB11G17470, OB11G17490, OB11G17540, OB11G17620, OB11G17630, OB11G17640, OB11G17690, OB11G17700, OB11G17710, OB11G17870, OB11G17920, OB11G17990, OB11G18020, OB11G18040, OB11G18060, OB11G18080, OB11G18180, OB11G18210, OB11G18220,
OB11G18270, OB11G18320, OB11G18500, OB11G18520, OB11G18630, OB11G18690, OB11G18730, OB11G18740, OB11G18760, OB11G18820, OB11G18900, OB11G18960, OB11G18990, OB11G19080, OB11G19090, OB11G19130, OB11G19160, OB11G19180, OB11G19220, OB11G19270, OB11G19310, OB11G19390, OB11G19400, OB11G19440, OB11G19530,
OB11G19550, OB11G19580, OB11G19640, OB11G19690, OB11G19720, OB11G19730, OB11G19740, OB11G19810, OB11G19970, OB11G20090, OB11G20140, OB11G20160, OB11G20200, OB11G20250, OB11G20310, OB11G20330, OB11G20390, OB11G20480, OB11G20530, OB11G20580, OB11G20600, OB11G20620, OB11G20630, OB11G20680, OB11G20770,
OB11G20790, OB11G20810, OB11G20840, OB11G20870, OB11G20910, OB11G21060, OB11G21120, OB11G21130, OB11G21140, OB11G21150, OB11G21260, OB11G21270, OB11G21290, OB11G21340, OB11G21370, OB11G21420, OB11G21430, OB11G21580, OB11G21660, OB11G21760, OB11G21770, OB11G21820, OB11G21830, OB11G21840, OB11G21890,
OB11G21930, OB11G21940, OB11G21980, OB11G22030, OB11G22070, OB11G22100, OB11G22170, OB11G22210, OB11G22220, OB11G22290, OB11G22300, OB11G22310, OB11G22400, OB11G22410, OB11G22460, OB11G22510, OB11G22530, OB11G22540, OB11G22610, OB11G22670, OB11G22690, OB11G22710, OB11G22720, OB11G22730, OB11G22780,
OB11G22800, OB11G22830, OB11G22840, OB11G22900, OB11G23000, OB11G23010, OB11G23030, OB11G23040, OB11G23090, OB11G23110, OB11G23180, OB11G23200, OB11G23280, OB11G23310, OB11G23390, OB11G23400, OB11G23410, OB11G23440, OB11G23500, OB11G23570, OB11G23580, OB11G23590, OB11G23600, OB11G23610, OB11G23650,
OB11G23690, OB11G23700, OB11G23720, OB11G23750, OB11G23800, OB11G23880, OB11G24100, OB11G24160, OB11G24230, OB11G24270, OB11G24340, OB11G24420, OB11G24450, OB11G24460, OB11G24480, OB11G24490, OB11G24600, OB11G24670, OB11G24700, OB11G24710, OB11G24780, OB11G24820, OB11G24860, OB11G24880, OB11G24890,
OB11G24940, OB11G24950, OB11G24960, OB11G24980, OB11G25040, OB11G25100, OB11G25110, OB11G25140, OB11G25170, OB11G25220, OB11G25390, OB11G25440, OB11G25470, OB11G25490, OB11G25510, OB11G25520, OB11G25570, OB11G25600, OB11G25620, OB11G25670, OB11G25680, OB11G25690, OB11G25700, OB11G25710, OB11G25720,
OB11G25750, OB11G25820, OB11G25850, OB11G25870, OB11G25910, OB11G25950, OB11G25960, OB11G25980, OB11G26070, OB11G26110, OB11G26150, OB11G26200, OB11G26290, OB11G26420, OB11G26430, OB11G26460, OB11G26700, OB11G26720, OB11G26770, OB11G26800, OB11G26890, OB11G26950, OB11G27050, OB11G27090, OB11G27160,
OB11G27170, OB11G27280, OB11G27310, OB11G27320, OB11G27360, OB11G27470, OB11G27510, OB11G27520, OB11G27530, OB11G27570, OB11G27660, OB11G27710, OB11G27790, OB11G27870, OB11G27880, OB11G27890, OB11G27960, OB11G28060, OB11G28070, OB11G28090, OB11G28110, OB11G28220, OB12G10070, OB12G10110, OB12G10160,
OB12G10170, OB12G10190, OB12G10220, OB12G10300, OB12G10410, OB12G10460, OB12G10520, OB12G10540, OB12G10610, OB12G10660, OB12G10670, OB12G10680, OB12G10770, OB12G10780, OB12G10790, OB12G10850, OB12G10950, OB12G10960, OB12G11000, OB12G11170, OB12G11200, OB12G11220, OB12G11230, OB12G11270, OB12G11290,
OB12G11320, OB12G11330, OB12G11390, OB12G11400, OB12G11410, OB12G11480, OB12G11630, OB12G11690, OB12G11700, OB12G11750, OB12G11760, OB12G11780, OB12G11810, OB12G11880, OB12G12090, OB12G12120, OB12G12160, OB12G12170, OB12G12180, OB12G12190, OB12G12250, OB12G12430, OB12G12530, OB12G12550, OB12G12630,
OB12G12650, OB12G12710, OB12G12770, OB12G12790, OB12G12800, OB12G12870, OB12G12890, OB12G12950, OB12G13080, OB12G13100, OB12G13190, OB12G13200, OB12G13250, OB12G13380, OB12G13400, OB12G13470, OB12G13500, OB12G13540, OB12G13580, OB12G13610, OB12G13640, OB12G13650, OB12G13670, OB12G13780, OB12G13820,
OB12G13860, OB12G13880, OB12G13940, OB12G13960, OB12G14080, OB12G14140, OB12G14210, OB12G14260, OB12G14340, OB12G14380, OB12G14430, OB12G14440, OB12G14530, OB12G14540, OB12G14560, OB12G14620, OB12G14640, OB12G14750, OB12G14810, OB12G14820, OB12G14830, OB12G14900, OB12G15020, OB12G15030, OB12G15040,
OB12G15070, OB12G15090, OB12G15100, OB12G15150, OB12G15170, OB12G15210, OB12G15280, OB12G15310, OB12G15330, OB12G15380, OB12G15390, OB12G15430, OB12G15450, OB12G15460, OB12G15490, OB12G15540, OB12G15600, OB12G15650, OB12G15660, OB12G15670, OB12G15780, OB12G15790, OB12G15810, OB12G15860, OB12G15900,
OB12G15940, OB12G15950, OB12G16010, OB12G16040, OB12G16070, OB12G16140, OB12G16200, OB12G16250, OB12G16260, OB12G16350, OB12G16370, OB12G16390, OB12G16410, OB12G16420, OB12G16440, OB12G16460, OB12G16490, OB12G16500, OB12G16560, OB12G16600, OB12G16650, OB12G16710, OB12G16910, OB12G17000, OB12G17050,
OB12G17110, OB12G17140, OB12G17310, OB12G17370, OB12G17410, OB12G17420, OB12G17480, OB12G17510, OB12G17580, OB12G17640, OB12G17680, OB12G17690, OB12G17710, OB12G17790, OB12G17850, OB12G17860, OB12G17960, OB12G18020, OB12G18090, OB12G18110, OB12G18140, OB12G18340, OB12G18440, OB12G18580, OB12G18620,
OB12G18660, OB12G18750, OB12G18770, OB12G18780, OB12G18820, OB12G18880, OB12G18910, OB12G19020, OB12G19120, OB12G19200, OB12G19270, OB12G19340, OB12G19350, OB12G19380, OB12G19450, OB12G19460, OB12G19470, OB12G19500, OB12G19570, OB12G19580, OB12G19590, OB12G19610, OB12G19620, OB12G19670, OB12G19720,
OB12G19730, OB12G19810, OB12G19840, OB12G19880, OB12G19890, OB12G19930, OB12G20080, OB12G20130, OB12G20190, OB12G20220, OB12G20240, OB12G20250, OB12G20260, OB12G20320, OB12G20340, OB12G20370, OB12G20390, OB12G20480, OB12G20520, OB12G20610, OB12G20660, OB12G20670, OB12G20700, OB12G20710, OB12G20730,
OB12G20780, OB12G20800, OB12G20810, OB12G20840, OB12G20850, OB12G20860, OB12G20880, OB12G21080, OB12G21110, OB12G21150, OB12G21190, OB12G21200, OB12G21350, OB12G21520, OB12G21530, OB12G21600, OB12G21620, OB12G21630, OB12G21680, OB12G21860, OB12G21940, OB12G21950, OB12G21990, OB12G22110, OB12G22120,
OB12G22210, OB12G22220, OB12G22310, OB12G22340, OB12G22400, OB12G22420, OB12G22470, OB12G22530, OB12G22670, OB12G22710, OB12G22810, OB12G22880, OB12G22890, OB12G22920, OB12G22970, OB12G23010, OB12G23030, OB12G23040, OB12G23050, OB12G23060, OB12G23090, OB12G23100, OB12G23120, OB12G23130, OB12G23160,
OB12G23290, OB12G23320, OB12G23360, OB12G23370, OB12G23380, OB12G23390, OB12G23470, OB12G23530, OB12G23560, OB12G23600, OB12G23750, OB12G23950, OB12G24000, OB12G24030, OB12G24050, OB12G24080, OB12G24110, OB12G24120, OB12G24130, OB12G24140, OB12G24150, OB12G24180, OB12G24220, OB12G24230, OB12G24300,
OB12G24330, OB12G24340, OB12G24370, OB12G24390, OB12G24400, OB12G24410, OB12G24440, OB12G24450, OB12G24460, OB12G24490, OB12G24510, OB12G24530, OB12G24570, OB12G24630, OB12G24720, OB12G24760, OB12G24780, OB12G24790, OB12G24830, OB12G24860, OB12G24930, OB12G24970, OB12G24990, OB12G25000, OB12G25020,
OB12G25030, OB12G25070, OB12G25080, OB12G25140, OB12G25220, OB12G25290, OB12G25350, OB12G25360, OB12G25400, OB12G25500, OB12G25570, OB12G25650, OB12G25700, OB12G25710, OB12G25720, OB12G25730, OB12G25750, OB12G25760, OB12G25780, OB12G25790, OB12G25910, OB12G25920, OB12G26000, OB12G26040, OB12G26090,
OB12G26100, OB12G26120, OB12G26140, OB12G26160, OB12G26450, OB12G26460, OB12G26470, OB12G26500, OB12G26570, OB12G26580, OB12G26590, OB12G26730, OB12G26790, OB12G26800, OB12G26910, OB12G26980, OB12G27000, OB12G27090, OB12G27110, OB_Ba0011H08.30, PFK
